Pyridoxal 5'-phosphate salvage in Xylella fastidiosa M23

Class: Cofactor metabolism. Proteins placed by automatic annotation (unreviewed entries).

Sub-pathway: pyridoxal 5'-phosphate from pyridoxine 5'-phosphate
Step 1 of 1: pyridoxal 5'-phosphate synthase (EC 1.4.3.5). Genes: pdxH (XfasM23_0612, B2I9G2)
  pyridoxine 5'-phosphate + O2 = pyridoxal 5'-phosphate + H2O2 [RHEA:15149]
  pyridoxamine 5'-phosphate + O2 + H2O = pyridoxal 5'-phosphate + H2O2 + NH4(+) [RHEA:15817]
